A KEGG organism pathway
Organism: Chlamydotis macqueenii (Macqueen's bustard) (Eukaryotes > Animals > Birds > other Neoaves)
Derived from the reference map by orthology, which does not show that the pathway is active here.

Interactions and regulation (reference wiring, genes placed by orthology):
- 104473303 [DNAJB1] inhibits DNAJC3.
- DNAJC3 inhibits EIF2AK2.
- EIF2AK2 phosphorylates EIF2S1.
- TRIM25 activates RIGI by ubiquitination.
- TLR4 activates TICAM1.
- TICAM1 indirectly activates CHUK/IKBKB.
- CHUK/IKBKB phosphorylates NFKBIA.
- NFKBIA dissociates from NFKB1.
- NFKB1 induces expression of 104482028 [IL1B], IL6, IL12B, 104482862 [IL8]/104482863 [IL8], CCL5, 104478818 [IFNA] and 104475033 [IFNB].
- TLR7 activates MYD88.
- MYD88 activates IRAK4.
- IRAK4 activates CHUK/IKBKB and CHUK.
- TLR3 activates TICAM1.
- TRAF3 activates TBK1.
- CALCOCO2 inhibits TBK1.
- 104478818 [IFNA] activates IFNAR1/IFNAR2.
- IFNAR1/IFNAR2 binds JAK1.
- JAK1 activates STAT1 by phosphorylation.
- 104475033 [IFNB] activates IFNAR1/IFNAR2.
- IFNG activates IFNGR1/IFNGR2.
- IFNGR1/IFNGR2 binds JAK1/JAK2.
- JAK1/JAK2 activates STAT1 by phosphorylation.
- TNFSF10 activates 104485149 [TNFRSF10A_B].
- 104485149 [TNFRSF10A_B] activates the complex of FADD + TRADD.
- The complex of FADD + TRADD activates CASP8/104485083 [CASP8].
- CASP8/104485083 [CASP8] activates BID and CASP3.
- BID activates BAK1.
- BAK1 activates CYCS.
- CYCS activates CASP9.
- CASP9 activates CASP3.
- 104484947 [CASP1] indirectly activates 104482028 [IL1B] and IL18.
- PIK3R3 group (PIK3R3, PIK3R1, PIK3CA, PIK3CD, PIK3CB) activates Phosphatidylinositol-3,4,5-trisphosphate.
- Phosphatidylinositol-3,4,5-trisphosphate activates AKT1/AKT3.
- FASLG activates FAS.
- FAS activates the complex of FADD + TRADD.
- RSAD2 inhibits FDPS.
- APAF1 activates CASP9.
- PRKCA indirectly activates RAF1.
- RAF1 activates MAP2K1/MAP2K2 by phosphorylation.
- MAP2K1/MAP2K2 activates MAPK1 by phosphorylation.

Genes:
- 104478661: plasminogen-like [K01315; EC 3.4.21.7]
- PLG (104473430): plasminogen [K01315; EC 3.4.21.7]
- 104485692: trypsin-3-like [K01312; EC 3.4.21.4]
- 104474258: trypsin-like [K01312; EC 3.4.21.4]
- TMPRSS2 (104485234): transmembrane protease serine 2 [K09633; EC 3.4.21.122]
- RNASEL (104478660): 2-5A-dependent ribonuclease [K01165]
- 104473303: dnaJ homolog subfamily B member 1-like [K09507]
- DNAJC3 (104481611): dnaJ homolog subfamily C member 3 [K09523]
- EIF2AK2 (104473908): interferon-induced, double-stranded RNA-activated protein kinase [K16195; EC 2.7.11.1]
- EIF2S1 (104473328): eukaryotic translation initiation factor 2 subunit 1 [K03237]
- TRIM25 (104484178): E3 ubiquitin/ISG15 ligase TRIM25 [K10652; EC 2.3.2.27]
- RIGI (104473297): probable ATP-dependent RNA helicase DDX58 [K12646; EC 5.6.2.6]
- IFIH1 (104477472): interferon-induced helicase C domain-containing protein 1 [K12647; EC 5.6.2.6]
- NLRX1 (104484805): NLR family member X1 [K12653]
- CHUK (104482587): inhibitor of nuclear factor kappa-B kinase subunit alpha [K04467; EC 2.7.11.10]
- IKBKB (104484702): inhibitor of nuclear factor kappa-B kinase subunit beta [K07209; EC 2.7.11.10]
- NFKBIA (104479711): NF-kappa-B inhibitor alpha [K04734]
- NFKB1 (104473653): LOW QUALITY PROTEIN: nuclear factor NF-kappa-B p105 subunit [K02580]
- CALCOCO2 (104477647): calcium-binding and coiled-coil domain-containing protein 2 [K21348]
- TLR3 (104481509): toll-like receptor 3 [K05401]
- TICAM1 (104474547): TIR domain-containing adapter molecule 1 [K05842]
- TRAF3 (104476939): TNF receptor-associated factor 3 isoform X1 [K03174]
- TBK1 (104482554): serine/threonine-protein kinase TBK1 [K05410; EC 2.7.11.10]
- CREBBP (104473367): CREB-binding protein [K04498; EC 2.3.1.48]
- EP300 (104477231): histone acetyltransferase p300 [K04498; EC 2.3.1.48]
- TLR4 (104484970): toll-like receptor 4 [K10160]
- TLR7 (104479255): toll-like receptor 7 [K05404]
- MYD88 (104487033): myeloid differentiation primary response protein MyD88 [K04729]
- IRAK4 (104473787): interleukin-1 receptor-associated kinase 4 [K04733; EC 2.7.11.1]
- 104482028: LOW QUALITY PROTEIN: interleukin-1 beta-like [K04519]
- IL6 (104475791): interleukin-6 [K05405]
- IL12B (104482775): interleukin-12 subunit beta [K05425]
- 104482862: interleukin-8-like [K10030]
- 104482863: interleukin-8 isoform X1 [K10030]
- CCL5 (104481490): C-C motif chemokine 5 [K12499]
- 104478818: interferon omega-1-like [K05414]
- 104475033: interferon-like [K05415]
- IFNAR1 (104473042): interferon alpha/beta receptor 1 [K05130]
- IFNAR2 (104475291): interferon alpha/beta receptor 2 [K05131]
- JAK1 (104481714): LOW QUALITY PROTEIN: tyrosine-protein kinase JAK1-like [K11217; EC 2.7.10.2]
- STAT1 (104485862): signal transducer and activator of transcription 1-alpha/beta isoform X1 [K11220]
- MX1 (104485235): interferon-induced GTP-binding protein Mx1 [K14754]
- ADAR (104481405): double-stranded RNA-specific adenosine deaminase [K12968; EC 3.5.4.37]
- IFNG (104480124): interferon gamma [K04687]
- IFNGR1 (104475444): interferon gamma receptor 1 [K05132]
- IFNGR2 (104474922): interferon gamma receptor 2 [K05133]
- JAK2 (104476279): tyrosine-protein kinase JAK2 [K04447; EC 2.7.10.2]
- CIITA (104481555): MHC class II transactivator [K08060; EC 2.7.11.1]
- 104480664: NACHT, LRR and PYD domains-containing protein 3-like [K12800]
- 104484947: caspase-1-like [K01370; EC 3.4.22.36]
- IL18 (104474761): interleukin-18 [K05482]
- PIK3R3 (104478394): phosphatidylinositol 3-kinase regulatory subunit gamma [K02649]
- PIK3R1 (104478819): phosphatidylinositol 3-kinase regulatory subunit alpha isoform X1 [K02649]
- PIK3CA (104478657): phosphatidylinositol 4,5-bisphosphate 3-kinase catalytic subunit alpha isoform [K00922; EC 2.7.1.153]
- PIK3CD (104487224): LOW QUALITY PROTEIN: phosphatidylinositol 4,5-bisphosphate 3-kinase catalytic subunit delta isoform [K00922; EC 2.7.1.153]
- PIK3CB (104482796): phosphatidylinositol 4,5-bisphosphate 3-kinase catalytic subunit beta isoform [K00922; EC 2.7.1.153]
- AKT1 (104485389): RAC-alpha serine/threonine-protein kinase [K04456; EC 2.7.11.1]
- AKT3 (104481650): RAC-gamma serine/threonine-protein kinase isoform X1 [K04456; EC 2.7.11.1]
- CCND3 (104483377): G1/S-specific cyclin-D3 [K10152]
- CDK6 (104480994): cyclin-dependent kinase 6 [K02091; EC 2.7.11.22]
- TNFSF10 (104476689): LOW QUALITY PROTEIN: tumor necrosis factor ligand superfamily member 10 [K04721]
- 104485149: tumor necrosis factor receptor superfamily member 10A-like [K04722]
- FASLG (104477426): tumor necrosis factor ligand superfamily member 6 [K04389]
- FAS (104476724): tumor necrosis factor receptor superfamily member 6 [K04390]
- TNFRSF1A (104479955): tumor necrosis factor receptor superfamily member 1A-like [K03158]
- TRADD (104484025): tumor necrosis factor receptor type 1-associated DEATH domain protein [K03171]
- FADD (104476173): LOW QUALITY PROTEIN: FAS-associated death domain protein [K02373]
- CASP8 (104478549): caspase-8 [K04398; EC 3.4.22.61]
- 104485083: caspase-8-like [K04398; EC 3.4.22.61]
- BID (104481489): BH3-interacting domain death agonist [K04726]
- BAK1 (104477907): bcl-2 homologous antagonist/killer [K14021]
- VDAC1 (104483087): voltage-dependent anion-selective channel protein 1 [K05862]
- SLC25A6 (104478447): ADP/ATP translocase 3-like [K05863]
- SLC25A31 (104484556): LOW QUALITY PROTEIN: ADP/ATP translocase 4 [K05863]
- SLC25A5 (104484704): ADP/ATP translocase 2 [K05863]
- SLC25A4 (104485404): LOW QUALITY PROTEIN: ADP/ATP translocase 1-like [K05863]
- CYCS (104475244): cytochrome c [K08738]
- APAF1 (104482640): apoptotic protease-activating factor 1 [K02084]
- CASP9 (104487415): caspase-9 [K04399; EC 3.4.22.62]
- CASP3 (104485519): caspase-3 [K02187; EC 3.4.22.56]
- CPSF4 (104482474): cleavage and polyadenylation specificity factor subunit 4 [K14404]
- PABPN1L (104473213): embryonic polyadenylate-binding protein 2 [K14396]
- NXT2 (104474128): NTF2-related export protein 2 [K14285]
- RAE1 (104477284): mRNA export factor [K14298]
- NUP98 (104482093): nuclear pore complex protein Nup98-Nup96 [K14297]
- RSAD2 (104473267): radical S-adenosyl methionine domain-containing protein 2 [K15045]
- FDPS (104479963): farnesyl pyrophosphate synthase [K00787; EC 2.5.1.1, 2.5.1.10]
- PRKCA (104477497): protein kinase C alpha type [K02677; EC 2.7.11.13]
- RAF1 (104477214): RAF proto-oncogene serine/threonine-protein kinase isoform X1 [K04366; EC 2.7.11.1]
- MAP2K1 (104484433): dual specificity mitogen-activated protein kinase kinase 1 [K04368; EC 2.7.12.2]
- MAP2K2 (104480033): dual specificity mitogen-activated protein kinase kinase 2 [K04369; EC 2.7.12.2]
- MAPK1 (104486553): mitogen-activated protein kinase 1 [K04371; EC 2.7.11.24]
- ACTB (104480722): actin, cytoplasmic 2 isoform X1 [K05692]
- 104485657: actin, cytoplasmic type 5 isoform X1 [K05692]
- RAB11A (104479673): ras-related protein Rab-11A [K07904]
- RAB11B (104482583): ras-related protein Rab-11B isoform X1 [K07905]
- XPO1 (104473558): exportin-1 [K14290]
- KPNA1 (104486112): importin subunit alpha-5 isoform X1 [K23940]
- KPNA7 (104474401): importin subunit alpha-5-like [K15043]
- KPNA2 (104482884): importin subunit alpha-1 [K15043]
- KPNA6 (104478122): importin subunit alpha-7 [K15042]
- KPNA5 (104479199): importin subunit alpha-6 isoform X1 [K15042]

This pathway is Influenza A - Chlamydotis macqueenii (Macqueen's bustard).
KEGG pathway cmac05164
Class: Human Diseases > Infectious disease: viral

Influenza is a contagious respiratory disease caused by influenza virus infection. Influenza A virus is responsible for both annual seasonal epidemics and periodic worldwide pandemics. Novel strains that cause pandemics arise from avian influenza virus by genetic reassortment among influenza viruses and two surface glycoproteins HA and NA form the basis of serologically distinct virus types. The innate immune system recognizes invaded virus through multiple mechanisms. Viral non-structural NS1 protein is a multifunctional virulence factor that interfere IFN-mediated antiviral response. It inhibits IFN production by blocking activation of transcription factors such as NF-kappa B and IRF3. NS1 further inhibits the activation of IFN-induced antiviral genes. PB1-F2 protein is another virulence factor that induce apoptosis of infected cells, which results in life-threatening bronchiolitis.
